Organism: Calamus simplicifolius
Source: MapMan bin assignment (PLAZA 5.0)

Polypeptide (5):
CALSI_Maker00010119 CALSI_Maker00032342 CALSI_Maker00032389 CALSI_Maker00032425 CALSI_Maker00045829

MapMan bin: Phytohormone action > signalling peptides > CRP (cysteine-rich-peptide) category > STIG1-peptide activity
Identifier: 11.10.2.2
Parent bin: Phytohormone action > signalling peptides > CRP (cysteine-rich-peptide) category
Child terms with annotated genes: Phytohormone action > signalling peptides > CRP (cysteine-rich-peptide) category > STIG1-peptide activity > STIG1/GRI-precursor polypeptide (5)
